Pathway: Taurine and hypotaurine metabolism - Mycobacterium malmoense
KEGG pathway mmam00430
Organism: Mycobacterium malmoense (Prokaryotes > Bacteria > Actinomycetota > Mycobacterium)
Genes are placed on KEGG's reference pathway by orthology. The organism may not use every step.
Class: Metabolism > Metabolism of other amino acids

## Phosphate acetyltransferase-acetate kinase pathway, acetyl-CoA => acetate (module M00579, complete in this genome)
1. Acetyl-CoA <=> Acetyl phosphate. Acetyl-CoA + Orthophosphate <=> CoA + Acetyl phosphate (R00230, EC 2.3.1.8). Catalysed by phosphate acetyltransferase: pta (K3U93_02975).
2. Acetyl phosphate <=> Acetate. ATP + Acetate <=> ADP + Acetyl phosphate (R00315, EC 2.7.2.1). Catalysed by acetate kinase: K3U93_02980.

## Further reactions
* L-Cysteate => Taurine. L-Cysteate <=> Taurine + CO2 (R01682, EC 4.1.1.15). Catalysed by glutamate decarboxylase: K3U93_04800.
* L-Glutamate => 2-Oxoglutarate. L-Glutamate + NAD+ + H2O <=> 2-Oxoglutarate + Ammonia + NADH + H+ (R00243, EC 1.4.1.2). Catalysed by glutamate dehydrogenase: K3U93_16360.
* Taurine => 5-L-Glutamyl-taurine. (5-L-Glutamyl)-peptide + Taurine <=> Peptide + 5-L-Glutamyl-taurine (R01687, EC 2.3.2.2). Catalysed by gamma-glutamyltranspeptidase / glutathione hydrolase: K3U93_21970.
* L-Alanine <=> Pyruvate. L-Alanine + NAD+ + H2O <=> Pyruvate + Ammonia + NADH + H+ (R00396, EC 1.4.1.1). Catalysed by alanine dehydrogenase: ald (K3U93_08540).
* 3-Sulfino-L-alanine => Hypotaurine. 3-Sulfino-L-alanine <=> Hypotaurine + CO2 (R02466, EC 4.1.1.15). Catalysed by glutamate decarboxylase: K3U93_04800.

## Modules complete in this genome
* Phosphate acetyltransferase-acetate kinase pathway, acetyl-CoA => acetate (M00579)
